Peptidoglycan biosynthesis in Hyphomonas jannaschiana VP2

Class: Cell wall biogenesis. Proteins placed by automatic annotation (unreviewed entries).

Member: D-alanine--D-alanine ligase (EC 6.3.2.4). Genes: ddl (HJA_12680, A0A059F9V8)
  2 D-alanine + ATP = D-alanyl-D-alanine + ADP + phosphate + H(+) [RHEA:11224]
Member: UDP-N-acetylmuramate dehydrogenase (EC 1.3.1.98). Genes: murB (HJA_12670, A0A059F9W7)
  UDP-N-acetyl-alpha-D-muramate + NADP(+) = UDP-N-acetyl-3-O-(1-carboxyvinyl)-alpha-D-glucosamine + NADPH + H(+) [RHEA:12248]
Member: glutamate racemase (EC 5.1.1.3). Genes: murI (HJA_07027, A0A059FEJ6)
  L-glutamate = D-glutamate [RHEA:12813]
Member: UDP-N-acetylmuramoyl-L-alanine--D-glutamate ligase (EC 6.3.2.9). Genes: murD (HJA_02055, A0A059FLC7)
  UDP-N-acetyl-alpha-D-muramoyl-L-alanine + D-glutamate + ATP = UDP-N-acetyl-alpha-D-muramoyl-L-alanyl-D-glutamate + ADP + phosphate + H(+) [RHEA:16429]
Member: UDP-N-acetylglucosamine 1-carboxyvinyltransferase (EC 2.5.1.7). Genes: murA (HJA_05182, A0A059FGK0)
  phosphoenolpyruvate + UDP-N-acetyl-alpha-D-glucosamine = UDP-N-acetyl-3-O-(1-carboxyvinyl)-alpha-D-glucosamine + phosphate [RHEA:18681]
Member: UDP-N-acetylmuramate--L-alanine ligase (EC 6.3.2.8). Genes: murC (HJA_02040, A0A059FKT3)
  UDP-N-acetyl-alpha-D-muramate + L-alanine + ATP = UDP-N-acetyl-alpha-D-muramoyl-L-alanine + ADP + phosphate + H(+) [RHEA:23372]
Member: UDP-N-acetylmuramoyl-L-alanyl-D-glutamate--2,6-diaminopimelate ligase (EC 6.3.2.13). Genes: murE (HJA_02070, A0A059FL73)
  UDP-N-acetyl-alpha-D-muramoyl-L-alanyl-D-glutamate + meso-2,6-diaminopimelate + ATP = UDP-N-acetyl-alpha-D-muramoyl-L-alanyl-gamma-D-glutamyl-meso-2,6-diaminopimelate + ADP + phosphate + H(+) [RHEA:23676]
Member: peptidoglycan glycosyltransferase (EC 2.4.99.28). Genes: mtgA (HJA_17143, A0A059F6U6), HJA_15329 (A0A059F7I3), HJA_05417 (A0A059FG87), HJA_01825 (A0A059FKU5)
  [GlcNAc-(1->4)-Mur2Ac(oyl-L-Ala-gamma-D-Glu-L-Lys-D-Ala-D-Ala)](n)-di-trans,octa-cis-undecaprenyl diphosphate + beta-D-GlcNAc-(1->4)-Mur2Ac(oyl-L-Ala-gamma-D-Glu-L-Lys-D-Ala-D-Ala)-di-trans,octa-cis-undecaprenyl diphosphate = [GlcNAc-(1->4)-Mur2Ac(oyl-L-Ala-gamma-D-Glu-L-Lys-D-Ala-D-Ala)](n+1)-di-trans,octa-cis-undecaprenyl diphosphate + di-trans,octa-cis-undecaprenyl diphosphate + H(+) [RHEA:23708]
Member: UDP-N-acetylmuramoyl-tripeptide--D-alanyl-D-alanine ligase (EC 6.3.2.10). Genes: murF (HJA_02065, A0A059FKU0)
  D-alanyl-D-alanine + UDP-N-acetyl-alpha-D-muramoyl-L-alanyl-gamma-D-glutamyl-meso-2,6-diaminopimelate + ATP = UDP-N-acetyl-alpha-D-muramoyl-L-alanyl-gamma-D-glutamyl-meso-2,6-diaminopimeloyl-D-alanyl-D-alanine + ADP + phosphate + H(+) [RHEA:28374]
Member: phospho-N-acetylmuramoyl-pentapeptide-transferase (EC 2.7.8.13). Genes: mraY (HJA_02060, A0A059FKV9)
  UDP-N-acetyl-alpha-D-muramoyl-L-alanyl-gamma-D-glutamyl-meso-2,6-diaminopimeloyl-D-alanyl-D-alanine + di-trans,octa-cis-undecaprenyl phosphate = di-trans,octa-cis-undecaprenyl diphospho-N-acetyl-alpha-D-muramoyl-L-alanyl-D-glutamyl-meso-2,6-diaminopimeloyl-D-alanyl-D-alanine + UMP [RHEA:28386]
Member: undecaprenyldiphospho-muramoylpentapeptide beta-N-acetylglucosaminyltransferase (EC 2.4.1.227). Genes: murG (HJA_02045, A0A059FL68)
  di-trans,octa-cis-undecaprenyl diphospho-N-acetyl-alpha-D-muramoyl-L-alanyl-D-glutamyl-meso-2,6-diaminopimeloyl-D-alanyl-D-alanine + UDP-N-acetyl-alpha-D-glucosamine = di-trans,octa-cis-undecaprenyl diphospho-[N-acetyl-alpha-D-glucosaminyl-(1->4)]-N-acetyl-alpha-D-muramoyl-L-alanyl-D-glutamyl-meso-2,6-diaminopimeloyl-D-alanyl-D-alanine + UDP + H(+) [RHEA:31227]
Other members. Genes: HJA_17572 (A0A059F5R0), HJA_12309 (A0A059FAZ4), HJA_09484 (A0A059FD74), murJ (HJA_00335, A0A059FJY5)
